Bacterial chemotaxis - Chryseolinea soli
KEGG pathway chk02030
Organism: Chryseolinea soli (Prokaryotes > Bacteria > Bacteroidota > Chryseolinea)
Genes are placed on KEGG's reference pathway by orthology. The organism may not use every step.
Class: Cellular Processes > Cell motility

Interactions and regulation (reference wiring, genes placed by orthology):
* Key: -> activation, -| inhibition, => induced expression, =| repressed expression, --- binding, -+- dissociation, ..> indirect effect, -/- lost interaction, ... state change.
* D4L85_03720 [cheA] -> D4L85_03730 [cheY]/D4L85_29695 [cheY]; cheB/D4L85_14795 [cheB]/D4L85_05585 [cheBR] (phosphorylation)
* cheB/D4L85_14795 [cheB]/D4L85_05585 [cheBR] -> D4L85_03710 [mcp]/D4L85_03745 [mcp] (demethylation, inhibition)
* D4L85_03710 [mcp]/D4L85_03745 [mcp] -> the complex of D4L85_03740 [cheW] + D4L85_03720 [cheA]
* D4L85_03735 [cheD] -> D4L85_03710 [mcp]/D4L85_03745 [mcp]
* D4L85_03705 [cheR] group (D4L85_03705 [cheR], D4L85_29690 [cheR], D4L85_14800 [cheR], D4L85_32855 [cheR], D4L85_05585 [cheBR]) -> D4L85_03710 [mcp]/D4L85_03745 [mcp] (methylation, inhibition)

Genes:
* D4L85_03710: PAS domain S-box protein [K03406]
* D4L85_03745: PAS domain S-box protein [K03406]
* D4L85_03720: chemotaxis protein CheA [K03407; EC 2.7.13.3]
* D4L85_03740: purine-binding chemotaxis protein CheW [K03408]
* D4L85_03730: response regulator [K03413]
* D4L85_29695: response regulator [K03413]
* cheB (D4L85_03725): chemotaxis-specific protein-glutamate methyltransferase CheB [K03412; EC 3.1.1.61, 3.5.1.44]
* D4L85_14795: chemotaxis protein CheB [K03412; EC 3.1.1.61, 3.5.1.44]
* D4L85_05585: chemotaxis protein [K13924; EC 2.1.1.80, 3.1.1.61]
* D4L85_03735: hypothetical protein [K03411; EC 3.5.1.44]
* D4L85_03705: protein-glutamate O-methyltransferase CheR [K00575; EC 2.1.1.80]
* D4L85_29690: protein-glutamate O-methyltransferase CheR [K00575; EC 2.1.1.80]
* D4L85_14800: protein-glutamate O-methyltransferase CheR [K00575; EC 2.1.1.80]
* D4L85_32855: protein-glutamate O-methyltransferase CheR [K00575; EC 2.1.1.80]
* D4L85_14515: hypothetical protein [K02557]
